Regulon: Solyc06g076030.2 targets (part 4 of 4)
Species: Solanum lycopersicum
Database: PlantRegMap
Method: promoter scan with the factor's binding motif, no further support

Genes with the motif in their promoter, continued:
XIP1-1-beta, Xpo1, XRN4, XTH1, XTH5, XTH6, XTH9, YABBY1a, YABBY2, YABBY5a, ypt2
